A KEGG organism pathway
Organism: Epinephelus fuscoguttatus (brown-marbled grouper) (Eukaryotes > Animals > Fishes > other Teleostei)
Derived from the reference map by orthology, which does not show that the pathway is active here.

Interactions and regulation (reference wiring, genes placed by orthology)
Key: -> activation, -| inhibition, => induced expression, =| repressed expression, --- binding, -+- dissociation, ..> indirect effect, -/- lost interaction, ... state change.
Acetylcholine -> chrm2a group (chrm2a, chrm3b, chrm3a, chrm4a, chrm4b, chrm5a, 125887449 [CHRM2], 125896720 [CHRM5])
L-Adrenaline/L-Noradrenaline -> adra1aa group (adra1aa, adra1ab, adra1d, adra2a, adra2b, adra2c, adra2db, adrb1, adrb2a, adrb3a, 125903627 [ADRA2A], 125905555 [ADRA2B], 125884052 [ADRA2C], 125901618 [ADRA2C], 125898214 [ADRB2])
Dopamine -> drd1a group (drd1a, drd1b, drd2a, drd2l, drd3, drd4b, drd4-rs, drd4a, 125886463 [DRD1])
ghrl -> ghsra
plg/125888801 [PLG] -> f2r group (f2r, f2rl1.1, f2rl1.2, f2rl2, 125905761 [F2R], 125905758 [F2RL2], si:ch211-132p1.2)
uts2d/125891954 [UTS2] -> uts2r1 group (uts2r1, uts2r4, uts2r3, 125881219 [UTS2R])
avp -> avpr1aa/125883236 [AVPR1A]
Anandamide/2-Arachidonoylglycerol -> cnr1/cnr2/125900751 [CNR1]
2-Acetyl-1-alkyl-sn-glycero-3-phosphocholine -> ptafr
calca group (calca, adma, admb, 125888112 [CALC], 125882849 [IAPP]) -> calcr group (calcr, calcrl2, calcrla, 125884988 [CALCRL])
crhb group (crhb, ucn1, ucn3l, 125902758 [CRH], 125895836 [UCN2_3]) -> crhr1/crhr2/125880668 [CRHR1]
Calcitonin -> calcr group
lypd6 -> chrna1 group (chrna1, chrna2b, chrna3, chrna5, chrna6, chrna9a, chrna10a, chrnb1l, chrnb1, chrnb5a, chrnb2, chrnb3a, chrnb4, chrnd, chrne, chrng, 125900063 [CHRNA1], 125884780 [CHRNA2], 125892132 [CHRNA4], 125894907 [CHRNA6], 125906047 [CHRNA7], 125894396 [CHRNA9], 125898750 [CHRNA10], 125894338 [CHRNB2], 125895008 [CHRNB3])
N-Acetylaspartylglutamate -> grin1b group (grin1b, grin1a, grin2aa, grin2bb, grin2ca, grin2db, grin2da, grin3a, grin3bb, grin3ba, 125879891 [GRIN2B], 125880530 [GRIN2C])
4-Aminobutanoate -> gabra6a group (gabra6a, gabra4, gabra5, gabra1, gabra6b, gabra3, gabra2a, gabrb2a, gabrb3, gabrb1, gabrd, gabrg2, gabrg1, gabrb4, 125884752 [GABRA], 125894783 [GABRA], 125884751 [GABRB], 125898083 [GABRB], 125885047 [GABRG], 125895696 [GABRG])
Acetylcholine -> chrna1 group
Serotonin -> htr1aa group (htr1aa, htr1fa, htr1d, htr1b, htr1ab, htr2cl1, htr2b, htr2aa, htr4, htr5ab, htr6, htr7c, 125897394 [HTR1], 125897529 [HTR1], si:dkey-247m21.3, 125883389 [HTR4], 125903153 [HTR7])
Histamine -> hrh1/hrh2a/hrh2b
nmu/nms -> nmur1a group (nmur1a, nmur3, 125901935 [NMUR1], 125903052 [NMUR1])
npffl/npvf -> npffr1l2
prlh2 -> prlhr2a group (prlhr2a, prlh2r, si:dkey-202l22.3, 125905978 [PRLHR])
pmch/pmchl -> mchr1b/mchr1a/mchr2b
gnrh2/gnrh3 -> gnrhr4/125881411 [GNRHR]/125904671 [GNRHR]
trh -> trhr2 group (trhr2, trhra, trhrb, 125891559 [TRHR])
gcgb/125884716 [GCG] -> gcgra/gcgrb/125880723 [GCGR]
gcgb/125884716 [GCG] -> 125880997 [GLP2R]
ATP/UTP/ADP -> p2rx2 group (p2rx2, p2rx3b, p2rx3a, p2rx4b, p2rx5, p2rx7, 125888845 [P2RX5])
L-Glutamate -> gria1a group (gria1a, gria1b, gria2b, gria3b, gria3a, gria4a, gria4b, grik1a, grik2, grik3, grik4, grik5, grid1a, grid2, grin1b, grin1a, grin2aa, grin2bb, grin2ca, grin2db, grin2da, grin3a, grin3bb, grin3ba, 125885624 [GRIA2], 125889210 [GRIK1], 125897199 [GRIK2], 125905328 [GRIK5], 125880628 [GRID1], 125879891 [GRIN2B], 125880530 [GRIN2C])
L-Aspartate -> gria1a group
L-Cysteate -> gria1a group
L-Homocysteic acid -> gria1a group
apela -> aplnr2/aplnra/125906283 [APLNR]
agt -> agtr1b/125894881 [AGTR2]
apln -> aplnr2/aplnra/125906283 [APLNR]
npy group (npy, pyya, 125893253 [NPY], 125880590 [PYY]) -> npy8br group (npy8br, npy8ar, npy2rl, npy2r, npy7r, npy4r, gpr83)
npb/125879460 [NPB] -> npbwr2b
cga -> fshr
lhb/cga -> lhcgr/125903713 [LHCGR]
tshba group (tshba, fshb, cga, 125892416 [TSHB]) -> tshr/125905802 [TSHR]
gpha2/gphb5/125883868 [GPHB5] -> tshr/125905802 [TSHR]
Melatonin -> mtnr1aa group (mtnr1aa, mtnr1al, mtnr1c, mtnr1bb, 125888977 [MTNR1B])
1-Acyl-sn-glycerol 3-phosphate -> lpar1 group (lpar1, lpar2a, lpar3, 125892128 [LPAR4], 125885960 [LPAR2])
ghrh -> ghrhrl
pth2 -> pth3r/pth1r/pth2ra
adcyap1a/adcyap1b -> adcyap1r1b/125902532 [ADCYAP1R1]
Glycine -> glra1 group (glra1, glra2, glra3, glrbb, 125885710 [GLRB])
beta-Alanine -> glra1 group
Taurine -> glra1 group
N-Arachidonyldopamine -> trpv1/125889398 [TRPV1]
nmbb/125905680 [GRP] -> nmbr/grpr/125899758 [GRPR]
kng1 -> 125901090 [BDKRB2]
Bombesin -> nmbr/grpr/125899758 [GRPR]
nts -> ntsr1
pdyn -> oprd1b group (oprd1b, oprd1a, oprk1, oprm1, oprl1, 125881696 [OPRK1])
Morphine -> oprd1b group
Endomorphin-1/Endomorphin-2 -> oprd1b group
Prostaglandin E2 -> ptger1c group (ptger1c, ptger1a, ptger2a, ptger3, ptger4a, ptger4c, ptger4b, 125880178 [PTGER1], 125897400 [PTGER2], 125896365 [PTGER4])
Sphingosine 1-phosphate/Sphinganine 1-phosphate -> s1pr1 group (s1pr1, s1pr3a, s1pr2, s1pr4, s1pr5a, s1pr5b, 125905485 [S1PR3])
Leukotriene B4 -> ltb4r/ltb4r2b/125897564 [LTB4R1]
125903303 [VIP] -> ghrhr2 group (ghrhr2, vipr1b, ghrhrb, 125902113 [VIPR1], 125902534 [VIPR1])
N-Oleoyldopamine -> trpv1/125889398 [TRPV1]
Anandamide -> trpv1/125889398 [TRPV1]
Porphyrin -> tspo
Palmitoylethanolamide -> trpv1/125889398 [TRPV1]
c5 -> c5ar1
125885845 [CCK]/125904629 [CCK] -> cckar/cckbra/cckbrb
oxt -> oxtra/oxtrb
sst5 group (sst5, sst1.2, sst1.1, sst7) -> sstr1b group (sstr1b, sstr1a, sstr3a, sst3b)
hcrt -> hcrtr2
Prostaglandin F2alpha -> ptgfr
Prostaglandin I2 -> ptgir
Thromboxane A2 -> tbxa2r
rln3a group (rln3a, rln3b, rln1, insl5a, insl3) -> rxfp1 group (rxfp1, rxfp2a, rxfp3, rxfp3.3b, rxfp3.2b, rxfp3.3a1, 125882486 [RXFP3], 125902699 [RXFP3], 125904672 [RXFP3])
L-Glutamate/L-Aspartate/L-Cysteate -> grm1a group (grm1a, grm1b, grm2b, grm2a, grm3, grm5b, grm5a, grm6a, grm6b, grm8a, 125891355 [GRM4], 125887005 [GRM8])
gh1/smtla -> ghra/ghrb/125884828 [GHR]
Cortisol -> nr3c1/125898453 [NR3C1]
Triiodothyronine/Thyroxine -> thrab/thrb/125879295 [THRA]
edn1 group (edn1, edn2, edn3b, 125893889 [EDN2], si:ch211-202p1.5, 125890859 [EDN3]) -> ednraa/125883394 [EDNRA]
gal -> galr1b group (galr1b, galr1a, 125891099 [GALR1], 125893692 [GALR1])
spx -> galr1b group
tac1/si:ch211-131k2.2 -> tacr1a/tacr1b
tac1 -> tacr2
tac3a -> tacr3l/tacr3a
Adenosine -> adora1b group (adora1b, adora2aa, adora2ab, adora2b, 125880466 [ADORA1], 125900825 [ADORA3])
ATP/UTP/ADP -> p2ry4 group (p2ry4, p2ry10, p2ry8, 125889235 [P2RY2], 125891884 [P2RY1], si:dkey-6n21.13, 125889447 [P2RY6], 125898138 [LPAR6], 125892128 [LPAR4], 125888560 [P2RY13], 125888748 [P2RY13])
Leukotriene C4/Leukotriene D4/Leukotriene E4 -> cysltr3/cysltr1
4-Aminobutanoate -> gabbr1a group (gabbr1a, gabbr1b, gabbr2, gpr156, 125892995 [GABBR])
lepb -> lepr
prl/prl2/125886918 [PRL] -> prlra
Progesterone -> pgrmc1/pgrmc2
Progesterone -> paqr9
Progesterone -> pgrmc1/pgrmc2

Genes
125888801: plasminogen [K01315; EC 3.4.21.7]
plg (125897044): plasminogen [K01315; EC 3.4.21.7]
kng1 (125896194): kininogen [K03898]
f2r (125889725): coagulation factor II (thrombin) receptor [K03914]
125905761: coagulation factor II (thrombin) receptor [K03914]
125901090: B2 bradykinin receptor-like [K03916]
c5 (125890852): complement component 5 [K03994]
c5ar1 (125889399): C5a anaphylatoxin chemotactic receptor 1 [K04010]
chrm2a (125882897): muscarinic acetylcholine receptor M2 [K04130]
125887449: muscarinic acetylcholine receptor M2 [K04130]
chrm3b (125881193): muscarinic acetylcholine receptor M3 [K04131]
chrm3a (125903803): muscarinic acetylcholine receptor M3 [K04131]
chrm4a (125885083): muscarinic acetylcholine receptor M4 [K04132]
chrm4b (125887853): muscarinic acetylcholine receptor M4 [K04132]
125896720: muscarinic acetylcholine receptor M5 [K04133]
chrm5a (125900420): muscarinic acetylcholine receptor M5 [K04133]
adra1aa (125890337): adrenergic receptor alpha-1A [K04135]
adra1ab (125905516): adrenergic receptor alpha-1A [K04135]
adra1d (125886512): adrenergic receptor alpha-1D [K04137]
adra2a (125886339): adrenergic receptor alpha-2A [K04138]
125903627: adrenergic receptor alpha-2A [K04138]
adra2b (125890596): adrenergic receptor alpha-2B [K04139]
125905555: adrenergic receptor alpha-2B [K04139]
125884052: adrenergic receptor alpha-2C [K04140]
adra2c (125885644): adrenergic receptor alpha-2C [K04140]
adra2db (125894925): adrenergic receptor alpha-2C [K04140]
125901618: adrenergic receptor alpha-2C [K04140]
adrb1 (125881205): adrenergic receptor beta-1 [K04141]
adrb2a (125894634): adrenergic receptor beta-2 [K04142]
125898214: adrenergic receptor beta-2 [K04142]
adrb3a (125890576): adrenergic receptor beta-3 [K04143]
125886463: dopamine receptor D1 [K04144]
drd1a (125894851): dopamine receptor D1 [K04144]
drd1b (125898482): dopamine receptor D1 [K04144]
drd2a (125888316): dopamine receptor D2 [K04145]
drd2l (125893354): dopamine receptor D2 [K04145]
drd3 (125882182): dopamine receptor D3 [K04146]
drd4b (125881073): dopamine receptor D4 [K04147]
drd4-rs (125882734): dopamine receptor D4 [K04147]
drd4a (125886752): dopamine receptor D4 [K04147]
hrh1 (125896438): histamine receptor H1 [K04149]
hrh2a (125894960): histamine receptor H2 [K04150]
hrh2b (125898858): histamine receptor H2 [K04150]
htr1aa (125889990): 5-hydroxytryptamine receptor 1 [K04153]
125897394: 5-hydroxytryptamine receptor 1 [K04153]
125897529: 5-hydroxytryptamine receptor 1 [K04153]
htr1fa (125899462): 5-hydroxytryptamine receptor 1 [K04153]
htr1d (125900440): 5-hydroxytryptamine receptor 1 [K04153]
htr1b (125901161): 5-hydroxytryptamine receptor 1 [K04153]
htr1ab (125906361): 5-hydroxytryptamine receptor 1 [K04153]
htr2cl1 (125884387): 5-hydroxytryptamine receptor 2 [K04157]
htr2b (125895716): 5-hydroxytryptamine receptor 2 [K04157]
htr2aa (125899972): 5-hydroxytryptamine receptor 2 [K04157]
si:dkey-247m21.3 (125878588): 5-hydroxytryptamine receptor 4 [K04160]
125883389: 5-hydroxytryptamine receptor 4 [K04160]
htr4 (125894811): 5-hydroxytryptamine receptor 4 [K04160]
htr5ab (125881800): 5-hydroxytryptamine receptor 5 [K04161]
htr6 (125891933): 5-hydroxytryptamine receptor 6 [K04162]
htr7c (125891000): 5-hydroxytryptamine receptor 7 [K04163]
125903153: 5-hydroxytryptamine receptor 7 [K04163]
agtr1b (125881672): angiotensin II receptor type 1 [K04166]
125894881: angiotensin II receptor type 2 [K04167]
nmbr (125897102): neuromedin B receptor [K04168]
125899758: gastrin-releasing peptide receptor [K04169]
grpr (125903472): gastrin-releasing peptide receptor [K04169]
aplnr2 (125887842): apelin receptor [K04174]
aplnra (125890906): apelin receptor [K04174]
125906283: apelin receptor [K04174]
cckar (125884038): cholecystokinin A receptor [K04194]
cckbra (125885034): cholecystokinin A receptor [K04194]
cckbrb (125900172): cholecystokinin A receptor [K04194]
125883394: endothelin receptor type A [K04197]
ednraa (125885775): endothelin receptor type A [K04197]
mc1r (125882077): melanocortin 1 receptor [K04199]
mc2r (125893611): melanocortin 2 receptor [K04200]
mc4r (125881507): melanocortin 4 receptor [K04202]
npy8br (125890849): neuropeptide Y receptor type 1 [K04204]
npy8ar (125905943): neuropeptide Y receptor type 1 [K04204]
npy2rl (125883425): neuropeptide Y receptor type 2 [K04205]
npy2r (125886065): neuropeptide Y receptor type 2 [K04205]
npy7r (125894641): neuropeptide Y receptor type 2 [K04205]
npy4r (125903530): neuropeptide Y receptor type 4 [K04206]
gpr83 (125885670): G protein-coupled receptor 83 [K04210]
ntsr1 (125891251): neurotensin receptor 1 [K04211]
oprd1b (125893888): delta-type opioid receptor [K04213]
oprd1a (125904184): delta-type opioid receptor [K04213]
125881696: kappa-type opioid receptor [K04214]
oprk1 (125901959): kappa-type opioid receptor [K04214]
oprm1 (125903781): mu-type opioid receptor [K04215]
oprl1 (125891284): nociceptin receptor [K04216]
sstr1b (125884098): somatostatin receptor 1 [K04217]
sstr1a (125900734): somatostatin receptor 1 [K04217]
sstr3a (125879862): somatostatin receptor 3 [K04219]
sst3b (125885437): somatostatin receptor 3 [K04219]
tacr1a (125890004): tachykinin receptor 1 [K04222]
tacr1b (125906330): tachykinin receptor 1 [K04222]
tacr2 (125881993): tachykinin receptor 2 [K04223]
tacr3l (125885980): tachykinin receptor 3 [K04224]
tacr3a (125886307): tachykinin receptor 3 [K04224]
125883236: arginine vasopressin receptor 1A [K04226]
avpr1aa (125887246): arginine vasopressin receptor 1A [K04226]
oxtra (125892770): oxytocin receptor [K04229]
oxtrb (125896097): oxytocin receptor [K04229]
125891099: galanin receptor 1 [K04230]
125893692: galanin receptor 1 [K04230]
galr1b (125900149): galanin receptor 1 [K04230]
galr1a (125904770): galanin receptor 1 [K04230]
f2rl1.1 (125905756): coagulation factor II (thrombin) receptor-like 1 [K04234]
f2rl1.2 (125905757): coagulation factor II (thrombin) receptor-like 1 [K04234]
f2rl2 (125889726): coagulation factor II (thrombin) receptor-like 2 [K04235]
125905758: coagulation factor II (thrombin) receptor-like 2 [K04235]
si:ch211-132p1.2 (125894957): coagulation factor II (thrombin) receptor-like 3 [K04236]
hcrtr2 (125903584): hypocretin (orexin) receptor 2 [K04239]
npffr1l2 (125890315): neuropeptide FF receptor 1 [K04240]
uts2r1 (125881218): urotensin 2 receptor [K04241]
125881219: urotensin 2 receptor [K04241]
uts2r4 (125885946): urotensin 2 receptor [K04241]
uts2r3 (125892638): urotensin 2 receptor [K04241]
fshr (125881090): follicle stimulating hormone receptor [K04247]
lhcgr (125903423): lutropin-choriogonadotropic hormone receptor [K04248]
125903713: lutropin-choriogonadotropic hormone receptor [K04248]
tshr (125897067): thyrotropin receptor [K04249]
125905802: thyrotropin receptor [K04249]
ptger1c (125879775): prostaglandin E receptor 1 [K04258]
125880178: prostaglandin E receptor 1 [K04258]
ptger1a (125885660): prostaglandin E receptor 1 [K04258]
ptger2a (125884917): prostaglandin E receptor 2 [K04259]
125897400: prostaglandin E receptor 2 [K04259]
ptger3 (125895357): prostaglandin E receptor 3 [K04260]
ptger4a (125890674): prostaglandin E receptor 4 [K04261]
125896365: prostaglandin E receptor 4 [K04261]
ptger4c (125902584): prostaglandin E receptor 4 [K04261]
ptger4b (125906099): prostaglandin E receptor 4 [K04261]
ptgfr (125896130): prostaglandin F receptor [K04262]
ptgir (125889425): prostacyclin receptor [K04263]
tbxa2r (125895910): thromboxane A2 receptor [K04264]
125880466: adenosine receptor A1-like [K04265]
adora1b (125892331): adenosine receptor A1b [K04265]
adora2aa (125889716): adenosine receptor A2a [K04266]
adora2ab (125906230): adenosine receptor A2a [K04266]
adora2b (125898278): adenosine receptor A2b [K04267]
125900825: adenosine receptor A3 [K04268]
125889235: P2Y purinoceptor 2 [K04269]
125891884: P2Y purinoceptor 1-like [K04270]
si:dkey-6n21.13 (125884086): P2Y purinoceptor 4 [K04271]
p2ry4 (125894836): P2Y purinoceptor 4 [K04271]
125889447: P2Y purinoceptor 6 [K04272]
125898138: lysophosphatidic acid receptor 6-like [K04273]
p2ry10 (125894753): P2Y purinoceptor 10 [K04274]
125892128: lysophosphatidic acid receptor 6 [K04275]
cnr1 (125896583): cannabinoid receptor 1 [K04277]
125900751: cannabinoid receptor 1 [K04277]
cnr2 (125893872): cannabinoid receptor 2 [K04278]
ptafr (125900570): platelet-activating factor receptor [K04279]
125881411: gonadotropin-releasing hormone II receptor-like [K04280]
gnrhr4 (125887413): gonadotropin releasing hormone receptor 4 [K04280]
125904671: gonadotropin-releasing hormone II receptor-like [K04280]
trhr2 (125887464): thyrotropin-releasing hormone receptor [K04282]
125891559: thyrotropin-releasing hormone receptor [K04282]
trhra (125893240): thyrotropin-releasing hormone receptor [K04282]
trhrb (125905293): thyrotropin-releasing hormone receptor [K04282]
ghsra (125901459): growth hormone secretagogue receptor [K04284]
mtnr1aa (125885559): melatonin receptor type 1A [K04285]
mtnr1al (125894101): melatonin receptor type 1A [K04285]
mtnr1c (125894364): melatonin receptor type 1A [K04285]
125888977: melatonin receptor type 1B [K04286]
mtnr1bb (125898842): melatonin receptor type 1B [K04286]
s1pr1 (125896307): sphingosine 1-phosphate receptor 1 [K04288]
lpar1 (125905587): lysophosphatidic acid receptor 1 [K04289]
s1pr3a (125896173): sphingosine 1-phosphate receptor 3 [K04290]
125905485: sphingosine 1-phosphate receptor 3 [K04290]
lpar2a (125879779): lysophosphatidic acid receptor 2 [K04291]
125885960: lysophosphatidic acid receptor 2 [K04291]
s1pr2 (125879036): sphingosine 1-phosphate receptor 2 [K04292]
s1pr4 (125896368): sphingosine 1-phosphate receptor 4 [K04293]
lpar3 (125896066): lysophosphatidic acid receptor 3 [K04294]
s1pr5a (125879113): sphingosine 1-phosphate receptor 5 [K04295]
s1pr5b (125886289): sphingosine 1-phosphate receptor 5 [K04295]
ltb4r (125883580): leukotriene B4 receptor 1 [K04296]
125897564: leukotriene B4 receptor 1-like [K04296]
ltb4r2b (125902492): leukotriene B4 receptor 2 [K04297]
rxfp1 (125894026): relaxin family peptide receptor 1 [K04306]
rxfp2a (125897880): relaxin family peptide receptor 2 [K04307]
si:dkey-202l22.3 (125888835): prolactin releasing hormone receptor [K04314]
prlhr2a (125889825): prolactin releasing hormone receptor [K04314]
prlh2r (125900628): prolactin releasing hormone receptor [K04314]
125905978: prolactin releasing hormone receptor [K04314]
mchr1b (125879116): melanin-concentrating hormone receptor 1 [K04320]
mchr1a (125886523): melanin-concentrating hormone receptor 1 [K04320]
cysltr3 (125883771): cysteinyl leukotriene receptor 1 [K04322]
cysltr1 (125894757): cysteinyl leukotriene receptor 1 [K04322]
calcr (125904659): calcitonin receptor [K04576]
125884988: calcitonin receptor-like [K04577]
calcrl2 (125891969): calcitonin receptor-like [K04577]
calcrla (125899728): calcitonin receptor-like [K04577]
crhr1 (125879217): corticotropin releasing hormone receptor 1 [K04578]
125880668: corticotropin releasing hormone receptor 1 [K04578]
crhr2 (125901753): corticotropin releasing hormone receptor 2 [K04579]
125880997: glucagon-like peptide 2 receptor [K04582]
gcgra (125879808): glucagon receptor [K04583]
125880723: glucagon receptor [K04583]
gcgrb (125886224): glucagon receptor [K04583]
ghrhrl (125895555): growth hormone releasing hormone receptor [K04584]
pth3r (125880469): parathyroid hormone receptor 1 [K04585]
pth1r (125901745): parathyroid hormone receptor 1 [K04585]
pth2ra (125900138): parathyroid hormone receptor 2 [K04586]
adcyap1r1b (125895329): pituitary adenylate cyclase-activating polypeptide type I receptor [K04587]
125902532: pituitary adenylate cyclase-activating polypeptide type I receptor [K04587]
125884679: secretin receptor [K04588]
ghrhr2 (125881301): vasoactive intestinal peptide receptor 1 [K04589]
vipr1b (125881590): vasoactive intestinal peptide receptor 1 [K04589]
ghrhrb (125895331): vasoactive intestinal peptide receptor 1 [K04589]
125902113: vasoactive intestinal peptide receptor 1 [K04589]
125902534: vasoactive intestinal peptide receptor 1 [K04589]
grm1a (125896647): metabotropic glutamate receptor 1 isoform X1 [K04603]
grm1b (125900357): metabotropic glutamate receptor 1b isoform X1 [K04603]
grm5b (125889366): metabotropic glutamate receptor 5 [K04604]
grm5a (125898723): metabotropic glutamate receptor 5 [K04604]
grm2b (125893680): metabotropic glutamate receptor 2 [K04605]
grm2a (125896602): metabotropic glutamate receptor 2 [K04605]
grm3 (125887212): metabotropic glutamate receptor 3 [K04606]
125891355: metabotropic glutamate receptor 4-like [K04607]
grm6a (125892362): metabotropic glutamate receptor 6 [K04608]
grm6b (125894556): metabotropic glutamate receptor 6 [K04608]
grm8a (125882854): metabotropic glutamate receptor 8 [K04610]
125887005: metabotropic glutamate receptor 8 [K04610]
gabbr1a (125892689): gamma-aminobutyric acid type B receptor [K04615]
125892995: gamma-aminobutyric acid type B receptor [K04615]
gabbr1b (125904635): gamma-aminobutyric acid type B receptor [K04615]
gabbr2 (125905179): gamma-aminobutyric acid type B receptor [K04615]
gpr156 (125900025): gamma-aminobutyric acid type B receptor-like [K04617]
125900063: nicotinic acetylcholine receptor alpha-1 [K04803]
chrna1 (125903135): nicotinic acetylcholine receptor alpha-1 [K04803]
125884780: nicotinic acetylcholine receptor alpha-2 [K04804]
chrna2b (125896542): nicotinic acetylcholine receptor alpha-2 [K04804]
chrna3 (125880589): nicotinic acetylcholine receptor alpha-3 [K04805]
125892132: nicotinic acetylcholine receptor alpha-4 [K04806]
chrna5 (125878684): nicotinic acetylcholine receptor alpha-5 [K04807]
chrna6 (125886409): nicotinic acetylcholine receptor alpha-6 [K04808]
125894907: nicotinic acetylcholine receptor alpha-6 [K04808]
125906047: neuronal acetylcholine receptor subunit alpha-7-like [K04809]
chrna9a (125886459): nicotinic acetylcholine receptor alpha-9 [K04810]
125894396: nicotinic acetylcholine receptor alpha-9 [K04810]
chrna10a (125888888): nicotinic acetylcholine receptor alpha-10 [K04811]
125898750: nicotinic acetylcholine receptor alpha-10 [K04811]
chrnb1l (125883677): nicotinic acetylcholine receptor beta-1 [K04812]
chrnb1 (125884139): nicotinic acetylcholine receptor beta-1 [K04812]
chrnb5a (125885543): nicotinic acetylcholine receptor beta-2 [K04813]
chrnb2 (125892947): nicotinic acetylcholine receptor beta-2 [K04813]
125894338: nicotinic acetylcholine receptor beta-2 [K04813]
chrnb3a (125886117): nicotinic acetylcholine receptor beta-3 [K04814]
125895008: nicotinic acetylcholine receptor beta-3 [K04814]
chrnb4 (125902619): nicotinic acetylcholine receptor beta-4 [K04815]
chrnd (125882237): nicotinic acetylcholine receptor delta [K04816]
chrne (125898131): nicotinic acetylcholine receptor epsilon [K04817]
chrng (125902851): nicotinic acetylcholine receptor gamma [K04818]
nmur1a (125895765): neuromedin U receptor 1 [K05052]
nmur3 (125897511): neuromedin U receptor 1 [K05052]
125901935: neuromedin U receptor 1 [K05052]
125903052: neuromedin U receptor 1 [K05052]
mchr2b (125894766): melanin-concentrating hormone receptor 2 [K05054]
lepr (125895542): leptin receptor [K05062]
125884828: growth hormone receptor [K05080]
ghra (125889985): growth hormone receptor [K05080]
ghrb (125905780): growth hormone receptor [K05080]
prlra (125905478): prolactin receptor [K05081]
125884752: gamma-aminobutyric acid receptor subunit alpha [K05175]
gabra6a (125894071): gamma-aminobutyric acid receptor subunit alpha [K05175]
gabra4 (125894736): gamma-aminobutyric acid receptor subunit alpha [K05175]
125894783: gamma-aminobutyric acid receptor subunit alpha [K05175]
gabra5 (125895695): gamma-aminobutyric acid receptor subunit alpha [K05175]
gabra1 (125898084): gamma-aminobutyric acid receptor subunit alpha [K05175]
gabra6b (125898087): gamma-aminobutyric acid receptor subunit alpha [K05175]
gabra3 (125899018): gamma-aminobutyric acid receptor subunit alpha [K05175]
gabra2a (125900961): gamma-aminobutyric acid receptor subunit alpha [K05175]
125884751: gamma-aminobutyric acid receptor subunit beta [K05181]
gabrb2a (125894070): gamma-aminobutyric acid receptor subunit beta [K05181]
gabrb3 (125895693): gamma-aminobutyric acid receptor subunit beta [K05181]
125898083: gamma-aminobutyric acid receptor subunit beta [K05181]
gabrb1 (125900959): gamma-aminobutyric acid receptor subunit beta [K05181]
gabrd (125891758): gamma-aminobutyric acid receptor subunit delta [K05184]
125885047: gamma-aminobutyric acid receptor subunit gamma [K05186]
125895696: gamma-aminobutyric acid receptor subunit gamma [K05186]
gabrg2 (125898088): gamma-aminobutyric acid receptor subunit gamma [K05186]
gabrg1 (125900967): gamma-aminobutyric acid receptor subunit gamma [K05186]
gabrb4 (125899017): gamma-aminobutyric acid receptor subunit theta [K05192]
glra1 (125894089): glycine receptor alpha-1 [K05193]
glra2 (125900152): glycine receptor alpha-2 [K05194]
glra3 (125884097): glycine receptor alpha-3 [K05195]
125885710: glycine receptor beta [K05196]
glrbb (125894033): glycine receptor beta [K05196]
gria1a (125894469): glutamate receptor 1 [K05197]
gria1b (125898742): glutamate receptor 1 [K05197]
125885624: glutamate receptor 2 [K05198]
gria2b (125894022): glutamate receptor 2 [K05198]
gria3b (125894343): glutamate receptor 3 [K05199]
gria3a (125897766): glutamate receptor 3 [K05199]
gria4a (125888348): glutamate receptor 4 [K05200]
gria4b (125898956): glutamate receptor 4 [K05200]
125889210: glutamate receptor, ionotropic kainate 1 [K05201]
grik1a (125898658): glutamate receptor, ionotropic kainate 1 [K05201]
grik2 (125892838): glutamate receptor, ionotropic kainate 2 [K05202]
125897199: glutamate receptor, ionotropic kainate 2 [K05202]
grik3 (125892778): glutamate receptor, ionotropic kainate 3 [K05203]
grik4 (125888609): glutamate receptor, ionotropic kainate 4 [K05204]
grik5 (125893261): glutamate receptor, ionotropic kainate 5 [K05205]
125905328: glutamate receptor, ionotropic kainate 5 [K05205]
125880628: glutamate receptor delta-1 subunit [K05206]
grid1a (125903055): glutamate receptor delta-1 subunit [K05206]
grid2 (125889762): glutamate receptor delta-2 subunit [K05207]
grin1b (125890858): glutamate receptor ionotropic, NMDA 1 [K05208]
grin1a (125906254): glutamate receptor ionotropic, NMDA 1 [K05208]
grin2aa (125879255): glutamate receptor ionotropic, NMDA 2A [K05209]
125879891: glutamate receptor ionotropic, NMDA 2B [K05210]
grin2bb (125886052): glutamate receptor ionotropic, NMDA 2B [K05210]
grin2ca (125879674): glutamate receptor ionotropic, NMDA 2C [K05211]
125880530: glutamate receptor ionotropic, NMDA 2C [K05211]
grin2db (125893702): glutamate receptor ionotropic, NMDA 2D [K05212]
grin2da (125905067): glutamate receptor ionotropic, NMDA 2D [K05212]
grin3a (125878603): glutamate receptor ionotropic, NMDA 3A [K05213]
grin3bb (125895767): glutamate receptor ionotropic, NMDA 3B [K05214]
grin3ba (125901448): glutamate receptor ionotropic, NMDA 3B [K05214]
p2rx2 (125890640): P2X purinoceptor 2 [K05216]
p2rx3b (125885800): P2X purinoceptor 3 [K05217]
p2rx3a (125894436): P2X purinoceptor 3 [K05217]
p2rx4b (125889717): P2X purinoceptor 4 [K05218]
125888845: P2X purinoceptor 5 [K05219]
p2rx5 (125898500): P2X purinoceptor 5 [K05219]
p2rx7 (125890782): P2X purinoceptor 7 [K05220]
125889398: transient receptor potential cation channel subfamily V member 1 [K05222]
trpv1 (125898564): transient receptor potential cation channel subfamily V member 1 [K05222]
nmbb (125904391): neuromedin B [K05223]
125905680: gastrin-releasing peptide [K05224]
apln (125894477): apelin [K05225]
125885845: uncharacterized protein LOC125885845 [K05226]
125904629: cholecystokinin-like [K05226]
125890859: endothelin-3 [K05227]
edn3b (125891501): endothelin-3 [K05227]
pmch (125882929): pro-melanin-concentrating hormone [K05229]
pmchl (125905963): pro-melanin-concentrating hormone [K05229]
125893253: neuropeptide Y [K05232]
npy (125905413): neuropeptide Y [K05232]
pyya (125879407): peptide YY [K05233]
125880590: peptide YY [K05233]
nts (125886770): neurotensin [K05235]
sst5 (125883824): somatostatin [K05237]
sst1.2 (125888434): somatostatin [K05237]
sst1.1 (125888435): somatostatin [K05237]
sst7 (125891565): cortistatin [K05238]
tac1 (125905025): tachykinin 1 [K05239]
tac3a (125891558): tachykinin 3 [K05240]
si:ch211-131k2.2 (125880595): tachykinin 4 [K05241]
avp (125890938): arginine vasopressin [K05242]
oxt (125890936): oxytocin-neurophysin 1 [K05243]
gal (125887574): galanin [K05244]
hcrt (125879462): hypocretin (orexin) neuropeptide [K05246]
npffl (125892373): neuropeptide FF-amide peptide [K05247]
125891954: urotensin 2 [K05248]
nmu (125895778): neuromedin U [K05249]
tshba (125890469): thyrotropin subunit beta [K05251]
125892416: thyrotropin subunit beta [K05251]
fshb (125902461): thyrotropin subunit beta [K05251]
gnrh2 (125887707): gonadotropin-releasing hormone [K05252]
gnrh3 (125903633): gonadotropin-releasing hormone [K05252]
trh (125891923): thyrotropin-releasing hormone [K05253]
ghrl (125890571): ghrelin [K05254]
crhb (125881729): corticotropin-releasing hormone [K05256]
125902758: corticotropin-releasing hormone [K05256]
ucn3l (125882530): urocortin 2/3 [K05257]
125895836: urocortin 2/3 [K05257]
125884716: glucagon [K05259]
gcgb (125899592): glucagon [K05259]
ghrh (125886900): growth hormone-releasing hormone [K05260]
adcyap1a (125882167): pituitary adenylate cyclase-activating polypeptide [K05262]
adcyap1b (125902469): pituitary adenylate cyclase-activating polypeptide [K05262]
125903303: vasoactive intestinal peptide [K05264]
125880187: motilin receptor [K05266]
mlnr (125888658): motilin receptor [K05266]
125879460: preproneuropeptide B [K05267]
npb (125884216): preproneuropeptide B [K05267]
prlh2 (125881821): prolactin-releasing peptide [K05269]
lepb (125883062): leptin [K05424]
gh1 (125879224): growth hormone [K05438]
smtla (125888767): growth hormone [K05438]
prl (125879323): prolactin [K05439]
prl2 (125883022): prolactin [K05439]
125886918: prolactin [K05439]
125879295: thyroid hormone receptor alpha isoform X1 [K05547]
thrab (125881335): thyroid hormone receptor alpha-B isoform X1 [K05547]
tspo (125894360): translocator protein [K05770]
nr3c1 (125894118): glucocorticoid receptor [K05771]
125898453: glucocorticoid receptor-like isoform X1 [K05771]
125882849: islet amyloid polypeptide [K08039]
thrb (125904581): thyroid hormone receptor beta isoform X1 [K08362]
kiss1rb (125890198): KISS1 receptor [K08374]
kiss1ra (125902157): KISS1 receptor [K08374]
npbwr2b (125892271): neuropeptides B/W receptor 2 [K08377]
p2ry8 (125899366): P2Y purinoceptor 8 [K08386]
125888560: P2Y purinoceptor 13-like [K08388]
125888748: P2Y purinoceptor 13-like [K08388]
rxfp3 (125878628): relaxin family peptide receptor 3 [K08397]
125882486: relaxin family peptide receptor 3 [K08397]
rxfp3.3b (125888084): relaxin family peptide receptor 3 [K08397]
rxfp3.2b (125895752): relaxin family peptide receptor 3 [K08397]
125902699: relaxin family peptide receptor 3 [K08397]
rxfp3.3a1 (125903202): relaxin family peptide receptor 3 [K08397]
125904672: relaxin family peptide receptor 3 [K08397]
lhb (125903321): lutropin subunit beta [K08521]
cga (125901164): glycoprotein hormones alpha chain [K08522]
agt (125903084): angiotensinogen [K09821]
calca (125879479): calcitonin [K12332]
125888112: calcitonin [K12332]
adma (125880318): adrenomedullin [K12333]
admb (125887693): adrenomedullin [K12333]
pdyn (125892044): proenkephalin B (prodynorphin) [K15840]
edn1 (125905306): endothelin-1 [K16366]
125893889: endothelin-2 [K16367]
si:ch211-202p1.5 (125897123): endothelin-2 [K16367]
edn2 (125905278): endothelin-2 [K16367]
pgrmc1 (125898166): membrane-associated progesterone receptor component [K17278]
pgrmc2 (125900655): membrane-associated progesterone receptor component [K17278]
rln3a (125880084): relaxin 3 [K22000]
rln3b (125885814): relaxin 3 [K22000]
rln1 (125905605): relaxin 3 [K22000]
insl5a (125895756): insulin-like 5 [K22001]
insl3 (125902601): insulin-like 5 [K22001]
ucn1 (125897006): urocortin [K23142]
pth2 (125900997): tuberoinfundibular peptide of 39 residues [K23143]
uts2d (125896319): urotensin-2B [K24267]
apela (125885597): apelin receptor early endogenous ligand [K25355]
lypd6 (125884952): Ly-6/uPAR domain-containing protein 6 [K25367]
gpha2 (125883831): glycoprotein hormone alpha-2 [K25483]
125883868: glycoprotein hormone beta-5 [K25484]
gphb5 (125901211): glycoprotein hormone beta-5 [K25484]
nms (125899984): neuromedin S [K25690]
npvf (125904792): pro-FMRFamide-related neuropeptide VF [K25692]
spx (125882662): spexin [K25694]
paqr9 (125884095): membrane progestin receptor epsilon [K26170]
ogfr (125892303): opioid growth factor receptor [K27951]
125895394: opioid growth factor receptor [K27951]
ogfrl1 (125903720): opioid growth factor receptor [K27951]

Name of this pathway: Neuroactive ligand-receptor interaction - Epinephelus fuscoguttatus (brown-marbled grouper)
KEGG pathway efo04080
Class: Environmental Information Processing > Signaling molecules and interaction
